Organism: Microbacterium caowuchunii. Proteins placed by automatic annotation (unreviewed entries).

Sub-pathway: 1,4-dihydroxy-2-naphthoate from chorismate
Step 2 of 7: 2-succinyl-5-enolpyruvyl-6-hydroxy-3-cyclohexene-1-carboxylic-acid synthase (EC 2.2.1.9). Genes: menD (F6B40_08540, A0A5N0TH51)
  isochorismate + 2-oxoglutarate + H(+) = 5-enolpyruvoyl-6-hydroxy-2-succinyl-cyclohex-3-ene-1-carboxylate + CO2 [RHEA:25593]
Step 4 of 7: o-succinylbenzoate synthase (EC 4.2.1.113). Genes: menC (F6B40_08575, A0A5N0THI8)
  (1R,6R)-6-hydroxy-2-succinyl-cyclohexa-2,4-diene-1-carboxylate = 2-succinylbenzoate + H2O [RHEA:10196]
Step 6 of 7: 1,4-dihydroxy-2-naphthoyl-CoA synthase (EC 4.1.3.36). Genes: menB (F6B40_08565, A0A5N0TF66)
  2-succinylbenzoyl-CoA + H(+) = 1,4-dihydroxy-2-naphthoyl-CoA + H2O [RHEA:26562]

Not placed at a step:
Other members. Genes: menC (F6B40_10670, A0A5N0TB10)

Pathway: 1,4-dihydroxy-2-naphthoate biosynthesis (quinol/quinone metabolism) in Microbacterium caowuchunii.
